Organism: Manihot esculenta
Source: MapMan bin assignment (MapMan store resource 540)

Genes assigned to this bin (6):
- LOC110606716 (24-methylenesterol C-methyltransferase 2)
- LOC110615919 (24-methylenesterol C-methyltransferase 2)
- LOC110618568 (cycloartenol-C-24-methyltransferase)
- LOC110620358 (cycloartenol-C-24-methyltransferase)
- LOC110623913 (cycloartenol-C-24-methyltransferase)
- LOC110625967 (24-methylenesterol C-methyltransferase 2)

MapMan bin: Lipid metabolism > phytosterol metabolism > plant sterol pathway > sterol C-24 methyltransferase
Identifier: 5.5.1.1
Parent bin: Lipid metabolism > phytosterol metabolism > plant sterol pathway
